Predicted complex CRYM-FCGR2A-FCGR2B-FCGR2C and others
Organism: Homo sapiens
Complex Portal accession: CPX-22567

Components:
- FCGR2A (Low affinity immunoglobulin gamma Fc region receptor II-a, UniProt P12318)
- FCGR2B (Low affinity immunoglobulin gamma Fc region receptor II-b, UniProt P31994)
- FCGR2C (Low affinity immunoglobulin gamma Fc region receptor II-c, UniProt P31995)
- MTTP (Microsomal triglyceride transfer protein large subunit, UniProt P55157)
- CRYM (Ketimine reductase mu-crystallin, UniProt Q14894)

hu.MAP: huMAP3_12933.1
Evidence: machine learning method evidence used in automatic assertion (ECO:0008004)